L-arginine degradation via ADI pathway in Mycobacterium simiae

Class: Amino-acid degradation. Proteins placed by automatic annotation (unreviewed entries).

Sub-pathway: carbamoyl phosphate from L-arginine
Step 1 of 2: arginine deiminase (EC 3.5.3.6). Genes: arcA (B5M45_06435, A0A1X0YCG0), arcA (F0Q45_03845, A0A5B1BUB9)
  L-arginine + H2O = L-citrulline + NH4(+) [RHEA:19597]
